Regulon: Solyc11g017140.1 targets
Species: Solanum lycopersicum
Database: PlantRegMap
Method: promoter scan with the factor's binding motif, no further support

Genes with the motif in their promoter (663):
ABCI4, adh3b, ARF19B, AT2, CaM5, CYP710A11, Eix2, ERF4, FKBP72, HsfA1a, krp3, Psy1, SGS3, Solyc00g005150.1, Solyc00g006520.1, Solyc00g006590.1, Solyc00g006600.1, Solyc00g006840.2, Solyc00g012660.1, Solyc00g013320.1, Solyc00g014790.2, Solyc00g020950.1, Solyc00g022110.2, Solyc00g025650.1, Solyc00g029060.1,
Solyc00g029070.1, Solyc00g031720.1, Solyc00g049920.1, Solyc00g084760.1, Solyc00g085770.1, Solyc00g088080.1, Solyc00g111370.1, Solyc00g112600.1, Solyc00g112820.1, Solyc00g121730.1, Solyc00g125580.1, Solyc00g130180.1, Solyc00g131710.1, Solyc00g134820.1, Solyc00g145170.1, Solyc00g179640.1, Solyc00g183550.1, Solyc00g188750.1, Solyc00g196460.1, Solyc00g201160.2, Solyc00g230080.1, Solyc00g300730.1, Solyc00g313530.1, Solyc01g005790.1, Solyc01g006640.1,
Solyc01g008120.2, Solyc01g008290.2, Solyc01g008440.2, Solyc01g008970.2, Solyc01g010210.1, Solyc01g010930.2, Solyc01g011150.1, Solyc01g011370.1, Solyc01g012600.1, Solyc01g012710.1, Solyc01g012760.1, Solyc01g013870.1, Solyc01g014190.1, Solyc01g014250.2, Solyc01g014290.1, Solyc01g014600.1, Solyc01g020330.2, Solyc01g020470.1, Solyc01g021600.2, Solyc01g028880.1, Solyc01g034120.2, Solyc01g056550.1, Solyc01g056810.2, Solyc01g057120.1, Solyc01g057220.2,
Solyc01g057250.1, Solyc01g057350.1, Solyc01g057620.1, Solyc01g057840.2, Solyc01g057910.2, Solyc01g058560.1, Solyc01g058730.2, Solyc01g059810.1, Solyc01g060030.2, Solyc01g066340.2, Solyc01g066900.2, Solyc01g067370.2, Solyc01g067820.2, Solyc01g068090.1, Solyc01g068120.2, Solyc01g079210.2, Solyc01g079500.2, Solyc01g079690.2, Solyc01g080550.1, Solyc01g081450.2, Solyc01g087230.2, Solyc01g087760.2, Solyc01g088190.1, Solyc01g088480.2, Solyc01g088730.2,
Solyc01g088790.2, Solyc01g089980.2, Solyc01g090850.2, Solyc01g096580.2, Solyc01g096930.2, Solyc01g097540.2, Solyc01g098540.2, Solyc01g099330.2, Solyc01g100270.2, Solyc01g100620.1, Solyc01g102270.2, Solyc01g102500.2, Solyc01g104200.2, Solyc01g104420.1, Solyc01g104760.2, Solyc01g106300.2, Solyc01g106870.2, Solyc01g108680.2, Solyc01g109630.2, Solyc01g109700.2, Solyc01g110640.1, Solyc01g110910.2, Solyc01g111480.1, Solyc01g112100.2, Solyc01g112310.2,
Solyc02g005270.1, Solyc02g014160.1, Solyc02g014460.2, Solyc02g014710.1, Solyc02g021300.1, Solyc02g026080.1, Solyc02g030400.1, Solyc02g031720.1, Solyc02g031890.1, Solyc02g032450.2, Solyc02g032810.1, Solyc02g033070.1, Solyc02g036450.2, Solyc02g037560.1, Solyc02g050120.1, Solyc02g050150.1, Solyc02g055530.2, Solyc02g061600.1, Solyc02g061700.1, Solyc02g062620.2, Solyc02g062750.2, Solyc02g063090.2, Solyc02g064810.1, Solyc02g065190.2, Solyc02g067740.2,
Solyc02g067960.1, Solyc02g069160.2, Solyc02g070530.2, Solyc02g071960.1, Solyc02g078060.1, Solyc02g078740.2, Solyc02g078750.2, Solyc02g079520.1, Solyc02g080080.2, Solyc02g082050.2, Solyc02g083780.1, Solyc02g083790.2, Solyc02g084780.2, Solyc02g085270.1, Solyc02g086630.1, Solyc02g087130.2, Solyc02g087920.2, Solyc02g088890.1, Solyc02g088900.2, Solyc02g089290.2, Solyc02g089810.2, Solyc02g090160.2, Solyc02g090600.1, Solyc02g091060.1, Solyc02g091720.1,
Solyc02g092520.1, Solyc02g093750.2, Solyc02g094520.2, Solyc03g005880.2, Solyc03g006020.2, Solyc03g007400.1, Solyc03g007660.2, Solyc03g007750.2, Solyc03g025600.2, Solyc03g026160.2, Solyc03g026210.2, Solyc03g031570.2, Solyc03g032020.2, Solyc03g032120.2, Solyc03g033290.1, Solyc03g033650.2, Solyc03g033910.1, Solyc03g034340.1, Solyc03g044560.1, Solyc03g044630.1, Solyc03g046170.1, Solyc03g046290.1, Solyc03g058180.1, Solyc03g059120.1, Solyc03g059140.2,
Solyc03g059150.2, Solyc03g061560.1, Solyc03g062810.1, Solyc03g063080.1, Solyc03g063210.2, Solyc03g063470.1, Solyc03g063740.1, Solyc03g065310.1, Solyc03g071770.1, Solyc03g078620.1, Solyc03g078710.1, Solyc03g083640.1, Solyc03g093220.2, Solyc03g093590.1, Solyc03g093740.1, Solyc03g093850.1, Solyc03g095180.2, Solyc03g096550.2, Solyc03g111240.1, Solyc03g111250.2, Solyc03g111450.1, Solyc03g112870.2, Solyc03g113350.2, Solyc03g115630.2, Solyc03g115680.2,
Solyc03g115730.2, Solyc03g116380.2, Solyc03g119600.1, Solyc03g119930.1, Solyc03g120770.2, Solyc03g120810.2, Solyc03g121220.2, Solyc03g121620.1, Solyc03g122200.1, Solyc04g005230.2, Solyc04g007130.1, Solyc04g007270.2, Solyc04g008680.2, Solyc04g009070.1, Solyc04g009500.2, Solyc04g009600.2, Solyc04g010050.2, Solyc04g011710.1, Solyc04g014660.1, Solyc04g014740.1, Solyc04g017640.1, Solyc04g017950.1, Solyc04g017990.1, Solyc04g024950.1, Solyc04g025120.1,
Solyc04g025990.2, Solyc04g026250.1, Solyc04g039680.1, Solyc04g040230.1, Solyc04g045480.2, Solyc04g045490.1, Solyc04g049680.2, Solyc04g049720.2, Solyc04g052920.1, Solyc04g053140.1, Solyc04g055190.2, Solyc04g056330.1, Solyc04g056350.1, Solyc04g056570.2, Solyc04g058180.2, Solyc04g071440.2, Solyc04g072260.1, Solyc04g074160.1, Solyc04g074370.1, Solyc04g074390.2, Solyc04g074520.1, Solyc04g074920.2, Solyc04g076930.1, Solyc04g077110.2, Solyc04g077610.2,
Solyc04g077920.2, Solyc04g080120.1, Solyc04g080140.2, Solyc04g080190.2, Solyc04g080800.2, Solyc04g081740.2, Solyc05g005210.2, Solyc05g005360.1, Solyc05g005370.1, Solyc05g005630.2, Solyc05g006260.1, Solyc05g006730.2, Solyc05g007410.1, Solyc05g009520.1, Solyc05g009670.2, Solyc05g012360.2, Solyc05g012600.2, Solyc05g013060.2, Solyc05g015140.1, Solyc05g016710.1, Solyc05g017990.2, Solyc05g018890.1, Solyc05g021430.1, Solyc05g024170.1, Solyc05g025730.1,
Solyc05g025920.2, Solyc05g032840.1, Solyc05g040100.2, Solyc05g041410.1, Solyc05g041950.1, Solyc05g047500.1, Solyc05g049940.2, Solyc05g050400.2, Solyc05g050450.1, Solyc05g051200.1, Solyc05g051560.2, Solyc05g053090.1, Solyc05g054170.2, Solyc05g054870.2, Solyc05g054970.2, Solyc05g056210.2, Solyc05g056580.2, Solyc05g056590.2, Solyc06g005380.2, Solyc06g005510.2, Solyc06g005620.2, Solyc06g005770.1, Solyc06g007170.2, Solyc06g007650.1, Solyc06g008290.2,
Solyc06g008880.2, Solyc06g009110.2, Solyc06g010050.1, Solyc06g011460.1, Solyc06g016740.1, Solyc06g016760.1, Solyc06g016820.1, Solyc06g024240.1, Solyc06g034190.1, Solyc06g034400.1, Solyc06g048430.2, Solyc06g048690.1, Solyc06g048720.1, Solyc06g048820.1, Solyc06g048940.2, Solyc06g048950.2, Solyc06g050460.1, Solyc06g050780.1, Solyc06g051420.2, Solyc06g051590.1, Solyc06g052000.1, Solyc06g052060.2, Solyc06g054150.1, Solyc06g054220.2, Solyc06g059690.2,
Solyc06g059800.2, Solyc06g060430.1, Solyc06g061000.2, Solyc06g062330.1, Solyc06g062340.2, Solyc06g063010.2, Solyc06g064990.2, Solyc06g065260.2, Solyc06g066680.2, Solyc06g068550.2, Solyc06g072810.2, Solyc06g072960.1, Solyc06g074340.2, Solyc06g074930.1, Solyc06g075120.1, Solyc06g076000.1, Solyc06g076050.2, Solyc06g076230.1, Solyc06g076430.2, Solyc06g082230.2, Solyc06g083090.2, Solyc07g005640.2, Solyc07g005680.2, Solyc07g006320.2, Solyc07g007280.2,
Solyc07g007810.2, Solyc07g008500.1, Solyc07g009120.1, Solyc07g009430.1, Solyc07g017320.1, Solyc07g017340.1, Solyc07g017440.1, Solyc07g021480.1, Solyc07g022890.1, Solyc07g025100.1, Solyc07g032500.1, Solyc07g032720.1, Solyc07g039230.1, Solyc07g039480.1, Solyc07g041030.1, Solyc07g041170.1, Solyc07g041370.1, Solyc07g041410.1, Solyc07g041670.1, Solyc07g042710.2, Solyc07g042970.2, Solyc07g043140.1, Solyc07g053020.1, Solyc07g054330.2, Solyc07g055610.1,
Solyc07g056060.2, Solyc07g056270.2, Solyc07g061840.1, Solyc07g063020.1, Solyc07g063070.1, Solyc07g063260.2, Solyc07g063790.1, Solyc07g064080.2, Solyc07g064520.2, Solyc07g064580.2, Solyc07g065090.1, Solyc07g065100.2, Solyc07g066270.2, Solyc07g066370.2, Solyc08g006230.2, Solyc08g007170.1, Solyc08g007960.1, Solyc08g014190.2, Solyc08g016480.1, Solyc08g016610.1, Solyc08g021900.1, Solyc08g022090.1, Solyc08g022200.1, Solyc08g028660.1, Solyc08g041750.1,
Solyc08g041850.2, Solyc08g043160.1, Solyc08g044320.1, Solyc08g044440.1, Solyc08g045710.1, Solyc08g045770.1, Solyc08g048390.1, Solyc08g048570.1, Solyc08g059790.1, Solyc08g060820.1, Solyc08g061540.1, Solyc08g062070.1, Solyc08g065280.1, Solyc08g065650.1, Solyc08g065840.2, Solyc08g066720.1, Solyc08g066950.2, Solyc08g067150.2, Solyc08g067220.1, Solyc08g067710.1, Solyc08g067800.1, Solyc08g069160.2, Solyc08g074350.1, Solyc08g074530.1, Solyc08g075630.2,
Solyc08g076690.1, Solyc08g076940.1, Solyc08g077000.1, Solyc08g077140.1, Solyc08g077610.1, Solyc08g077680.2, Solyc08g078450.2, Solyc08g079210.1, Solyc08g079220.1, Solyc08g079560.1, Solyc08g080610.1, Solyc08g081030.1, Solyc08g081990.2, Solyc08g083510.1, Solyc09g005280.2, Solyc09g007390.2, Solyc09g008110.1, Solyc09g008170.1, Solyc09g008430.2, Solyc09g008470.2, Solyc09g008940.2, Solyc09g009120.2, Solyc09g011220.2, Solyc09g011900.1, Solyc09g014950.1,
Solyc09g015800.1, Solyc09g017980.1, Solyc09g018100.1, Solyc09g018780.2, Solyc09g018800.1, Solyc09g040200.1, Solyc09g042280.1, Solyc09g042510.1, Solyc09g047890.1, Solyc09g055440.1, Solyc09g057590.2, Solyc09g057620.1, Solyc09g060110.2, Solyc09g061420.2, Solyc09g061760.1, Solyc09g063120.1, Solyc09g064650.1, Solyc09g065050.1, Solyc09g072540.1, Solyc09g072550.1, Solyc09g073020.1, Solyc09g074060.2, Solyc09g074420.2, Solyc09g074480.1, Solyc09g075790.2,
Solyc09g083160.2, Solyc09g089490.2, Solyc09g091140.2, Solyc09g091240.2, Solyc09g091320.1, Solyc09g091460.2, Solyc09g091920.2, Solyc09g092000.2, Solyc09g092140.2, Solyc09g092460.2, Solyc09g098210.1, Solyc09g098400.1, Solyc10g005530.2, Solyc10g006960.1, Solyc10g007370.1, Solyc10g007380.1, Solyc10g007400.2, Solyc10g008220.2, Solyc10g009160.2, Solyc10g012170.2, Solyc10g018090.1, Solyc10g018100.1, Solyc10g018280.1, Solyc10g018290.1, Solyc10g024470.1,
Solyc10g024490.1, Solyc10g036580.1, Solyc10g036660.1, Solyc10g038150.1, Solyc10g039250.1, Solyc10g039360.1, Solyc10g044780.1, Solyc10g047100.1, Solyc10g047500.1, Solyc10g049300.1, Solyc10g050040.1, Solyc10g051320.1, Solyc10g052600.1, Solyc10g054690.1, Solyc10g055580.1, Solyc10g055610.1, Solyc10g061990.1, Solyc10g076290.1, Solyc10g076310.1, Solyc10g076510.1, Solyc10g076960.1, Solyc10g076980.1, Solyc10g078450.1, Solyc10g078990.1, Solyc10g080030.1,
Solyc10g080290.1, Solyc10g080300.1, Solyc10g080790.1, Solyc10g081600.1, Solyc10g083260.1, Solyc10g083340.1, Solyc10g084170.1, Solyc10g085330.1, Solyc10g085520.1, Solyc10g086360.1, Solyc11g005970.1, Solyc11g006070.1, Solyc11g007130.1, Solyc11g008310.1, Solyc11g008490.1, Solyc11g010210.1, Solyc11g010620.1, Solyc11g011570.1, Solyc11g012330.1, Solyc11g013130.1, Solyc11g016990.1, Solyc11g017020.1, Solyc11g017110.1, Solyc11g019970.1, Solyc11g020250.1,
Solyc11g020850.1, Solyc11g022390.1, Solyc11g027770.1, Solyc11g027810.1, Solyc11g027880.1, Solyc11g030570.1, Solyc11g039490.1, Solyc11g039980.1, Solyc11g043120.1, Solyc11g043180.1, Solyc11g044290.1, Solyc11g044400.1, Solyc11g044710.1, Solyc11g045660.1, Solyc11g050810.1, Solyc11g050940.1, Solyc11g061990.1, Solyc11g065300.1, Solyc11g065440.1, Solyc11g065520.1, Solyc11g066420.1, Solyc11g066530.1, Solyc11g069230.1, Solyc11g071250.1, Solyc11g072250.1,
Solyc12g005190.1, Solyc12g006120.1, Solyc12g006700.1, Solyc12g008570.1, Solyc12g008940.1, Solyc12g009110.1, Solyc12g009320.1, Solyc12g009400.1, Solyc12g009410.1, Solyc12g009950.1, Solyc12g010250.1, Solyc12g010310.1, Solyc12g011220.1, Solyc12g011240.1, Solyc12g011250.1, Solyc12g011420.1, Solyc12g013500.1, Solyc12g013860.1, Solyc12g014610.1, Solyc12g017350.1, Solyc12g019080.1, Solyc12g019220.1, Solyc12g021300.1, Solyc12g033100.1, Solyc12g035380.1,
Solyc12g036100.1, Solyc12g036220.1, Solyc12g036350.1, Solyc12g036780.1, Solyc12g036920.1, Solyc12g038090.1, Solyc12g038860.1, Solyc12g039190.1, Solyc12g040430.1, Solyc12g042260.1, Solyc12g042470.1, Solyc12g042630.1, Solyc12g042750.1, Solyc12g049670.1, Solyc12g056060.1, Solyc12g056370.1, Solyc12g056860.1, Solyc12g056870.1, Solyc12g062510.1, Solyc12g076330.1, Solyc12g077380.1, Solyc12g077550.1, Solyc12g088830.1, Solyc12g089080.1, Solyc12g094710.1,
Solyc12g096060.1, Solyc12g096330.1, Solyc12g096870.1, Solyc12g099150.1, Solyc12g099180.1, Solyc12g099570.1, Solyc12g099840.1, Solyc12g100000.1, SSR1, ST2, tbn1, THM1, Xpo1
